A KEGG organism pathway
Organism: Methanospirillum hungatei (Prokaryotes > Archaea > Methanobacteriota > Methanospirillum)
Derived from the reference map by orthology, which does not show that the pathway is active here.

Reaction sequence 1:
(1) L-Glutamine => Carbamoyl phosphate. 2 ATP + L-Glutamine + HCO3- + H2O <=> 2 ADP + Orthophosphate + L-Glutamate + Carbamoyl phosphate (R00575, EC 6.3.5.5). Catalysed by carbamoyl-phosphate synthase large subunit: Mhun_0115; carbamoyl-phosphate synthase small subunit: Mhun_0114.
(2) Carbamoyl phosphate => N-Carbamoyl-L-aspartate. Carbamoyl phosphate + L-Aspartate <=> Orthophosphate + N-Carbamoyl-L-aspartate (R01397, EC 2.1.3.2). Catalysed by aspartate carbamoyltransferase catalytic subunit: Mhun_0618; aspartate carbamoyltransferase regulatory subunit: Mhun_0619.
(3) N-Carbamoyl-L-aspartate <=> (S)-Dihydroorotate. (S)-Dihydroorotate + H2O <=> N-Carbamoyl-L-aspartate (R01993, EC 3.5.2.3). Catalysed by dihydroorotase: Mhun_0540.
(4) (S)-Dihydroorotate <=> Orotate. (S)-Dihydroorotate + NAD+ <=> Orotate + H+ + NADH (R01869, EC 1.3.1.14). Catalysed by dihydroorotate dehydrogenase electron transfer subunit: Mhun_1153; dihydroorotate dehydrogenase (NAD+) catalytic subunit: Mhun_1154.
(5) Orotate + 5-Phospho-alpha-D-ribose 1-diphosphate <=> Orotidine 5'-phosphate. Orotidine 5'-phosphate + Diphosphate <=> Orotate + 5-Phospho-alpha-D-ribose 1-diphosphate (R01870, EC 2.4.2.10). Catalysed by orotate phosphoribosyltransferase: Mhun_1108.
(6) Orotidine 5'-phosphate => UMP. Orotidine 5'-phosphate <=> UMP + CO2 (R00965, EC 4.1.1.23). Catalysed by orotidine-5'-phosphate decarboxylase: Mhun_2545.

Reaction sequence 2:
(1) UMP <=> UDP. ATP + UMP <=> ADP + UDP (R00158, EC 2.7.4.22). Catalysed by uridylate kinase: Mhun_1051.
(2) UDP <=> UTP. ATP + UDP <=> ADP + UTP (R00156, EC 2.7.4.6). Catalysed by nucleoside-diphosphate kinase: Mhun_1604.
(3) UTP => CTP. ATP + UTP + Ammonia <=> ADP + Orthophosphate + CTP (R00571, EC 6.3.4.2). Catalysed by CTP synthase: Mhun_2528. Alternatively: ATP + UTP + L-Glutamine + H2O <=> ADP + Orthophosphate + CTP + L-Glutamate (R00573, EC 6.3.4.2). Catalysed by CTP synthase: Mhun_2528.
(4) CTP <=> CDP. ATP + CDP <=> ADP + CTP (R00570, EC 2.7.4.6). Catalysed by nucleoside-diphosphate kinase: Mhun_1604.

Reaction sequence 3 (genes listed for only part of it):
(1) UDP => dUDP. Reaction R02018. No gene is listed for this step.
(2) dUDP <=> dUTP. ATP + dUDP <=> ADP + dUTP (R02331, EC 2.7.4.6). Catalysed by nucleoside-diphosphate kinase: Mhun_1604.
(3) dUTP => dUMP. Reaction R02100. No gene is listed for this step.
(4) dUMP => dTMP. dUMP + 5,10-Methylenetetrahydrofolate <=> Dihydrofolate + dTMP (R02101, EC 2.1.1.45). Catalysed by thymidylate synthase: Mhun_1795.
(5) dTMP => dTDP. ATP + dTMP <=> ADP + dTDP (R02094, EC 2.7.4.9). Catalysed by dTMP kinase: Mhun_2629.
(6) dTDP <=> dTTP. ATP + dTDP <=> ADP + dTTP (R02093, EC 2.7.4.6). Catalysed by nucleoside-diphosphate kinase: Mhun_1604.

Further reactions:
UMP => Uridine. UMP + H2O <=> Uridine + Orthophosphate (R00963, EC 3.1.3.5). Catalysed by 5'-nucleotidase: Mhun_2724; 5'/3'-nucleotidase: Mhun_0570.
UMP => Uracil. UMP + Orthophosphate <=> Uracil + D-Ribose 1,5-bisphosphate (R10838, EC 2.4.2.57). Catalysed by AMP phosphorylase: Mhun_2262.
dUMP => dUDP. ATP + dUMP <=> ADP + dUDP (R02098, EC 2.7.4.9). Catalysed by dTMP kinase: Mhun_2629.
dUMP => Deoxyuridine. dUMP + H2O <=> Deoxyuridine + Orthophosphate (R02102, EC 3.1.3.5). Catalysed by 5'-nucleotidase: Mhun_2724; 5'/3'-nucleotidase: Mhun_0570.
dTMP => Thymidine. dTMP + H2O <=> Thymidine + Orthophosphate (R01569, EC 3.1.3.5). Catalysed by 5'-nucleotidase: Mhun_2724; 5'/3'-nucleotidase: Mhun_0570.
UTP => dUTP. UTP + Formate <=> dUTP + CO2 + H2O (R11635, EC 1.1.98.6). Catalysed by ribonucleoside-triphosphate reductase (formate): Mhun_2811.
Cytosine => Uracil. Cytosine + H2O <=> Uracil + Ammonia (R00974, EC 3.5.4.1). Catalysed by cytosine/creatinine deaminase: Mhun_2973.
Cytidine => CMP. ATP + Cytidine <=> ADP + CMP (R00513, EC 2.7.1.213). Catalysed by nucleoside kinase: Mhun_0077.
CMP => Cytidine. CMP + H2O <=> Cytidine + Orthophosphate (R00511, EC 3.1.3.5). Catalysed by 5'-nucleotidase: Mhun_2724; 5'/3'-nucleotidase: Mhun_0570.
CMP <=> CDP. ATP + CMP <=> ADP + CDP (R00512, EC 2.7.4.25). Catalysed by CMP/dCMP kinase: Mhun_2227.
CMP => Cytosine. CMP + Orthophosphate <=> Cytosine + D-Ribose 1,5-bisphosphate (R10837, EC 2.4.2.57). Catalysed by AMP phosphorylase: Mhun_2262.
dCDP <=> dCTP. ATP + dCDP <=> ADP + dCTP (R02326, EC 2.7.4.6). Catalysed by nucleoside-diphosphate kinase: Mhun_1604.
dCMP => Deoxycytidine. dCMP + H2O <=> Deoxycytidine + Orthophosphate (R01664, EC 3.1.3.5). Catalysed by 5'-nucleotidase: Mhun_2724; 5'/3'-nucleotidase: Mhun_0570.
dCMP <=> dCDP. ATP + dCMP <=> ADP + dCDP (R01665, EC 2.7.4.25). Catalysed by CMP/dCMP kinase: Mhun_2227.
2'-Deoxy-5-hydroxymethylcytidine-5'-diphosphate => 2'-Deoxy-5-hydroxymethylcytidine-5'-triphosphate. 2'-Deoxy-5-hydroxymethylcytidine-5'-diphosphate + ATP <=> 2'-Deoxy-5-hydroxymethylcytidine-5'-triphosphate + ADP (R00139, EC 2.7.4.6). Catalysed by nucleoside-diphosphate kinase: Mhun_1604.
dCTP => dUTP. dCTP + H2O <=> dUTP + Ammonia (R02325, EC 3.5.4.13). Catalysed by dCTP deaminase: Mhun_1008, Mhun_2260.
CTP => dCTP. CTP + Formate <=> dCTP + CO2 + H2O (R11636, EC 1.1.98.6). Catalysed by ribonucleoside-triphosphate reductase (formate): Mhun_2811.
5-Methylcytosine => Thymine. 5-Methylcytosine + H2O <=> Thymine + Ammonia (R01411, EC 3.5.4.1). Catalysed by cytosine/creatinine deaminase: Mhun_2973.
3'-UMP => Uridine. 3'-UMP + H2O <=> Uridine + Orthophosphate (R01877, EC 3.1.3.6). Catalysed by 5'/3'-nucleotidase: Mhun_0570.
3'-CMP => Cytidine. 3'-CMP + H2O <=> Cytidine + Orthophosphate (R02370, EC 3.1.3.6). Catalysed by 5'/3'-nucleotidase: Mhun_0570.

This pathway is Pyrimidine metabolism - Methanospirillum hungatei.
KEGG pathway mhu00240
Class: Metabolism > Nucleotide metabolism

Modules complete in this genome:
De novo pyrimidine biosynthesis, glutamine (+ PRPP) => UMP (M00051)
Pyrimidine ribonucleotide biosynthesis, UMP => UDP/UTP,CDP/CTP (M00052)
Pentose bisphosphate pathway (nucleoside degradation), archaea, nucleoside/NMP => 3-PGA/glycerone phosphate (M00968)
